Organism: Caballeronia humi. Proteins placed by automatic annotation (unreviewed entries).

Sub-pathway: ADP-L-glycero-beta-D-manno-heptose from D-glycero-beta-D-manno-heptose 7-phosphate
Step 4 of 4: ADP-glyceromanno-heptose 6-epimerase (EC 5.1.3.20). Genes: hldD (AWB65_02793, A0A158H1T4)
  ADP-D-glycero-beta-D-manno-heptose = ADP-L-glycero-beta-D-manno-heptose [RHEA:17577]

Pathway: ADP-L-glycero-beta-D-manno-heptose biosynthesis (nucleotide-sugar biosynthesis) in Caballeronia humi.
